Pathway: Pentose and glucuronate interconversions - Aggregatibacter actinomycetemcomitans D11S-1
KEGG pathway aat00040
Organism: Aggregatibacter actinomycetemcomitans D11S-1 (Prokaryotes > Bacteria > other Gammaproteobacteria > Aggregatibacter)
Genes are placed on KEGG's reference pathway by orthology. The organism may not use every step.
Class: Metabolism > Carbohydrate metabolism

## Reactions
- D-Xylulose <=> D-Xylulose 5-phosphate. ATP + D-Xylulose <=> ADP + D-Xylulose 5-phosphate (R01639, EC 2.7.1.17). Catalysed by xylulokinase: D11S_0347.
- D-Glucose 1-phosphate => UDP-glucose. UTP + D-Glucose 1-phosphate <=> Diphosphate + UDP-glucose (R00289, EC 2.7.7.9). Catalysed by UTP--glucose-1-phosphate uridylyltransferase: D11S_0652.
- D-Mannonate <=> 2-Dehydro-3-deoxy-D-gluconate. D-Mannonate <=> 2-Dehydro-3-deoxy-D-gluconate + H2O (R05606, EC 4.2.1.8). Catalysed by mannonate dehydratase: D11S_1516.
- 3-Dehydro-L-gulonate => 3-Dehydro-L-gulonate 6-phosphate. 3-Dehydro-L-gulonate + ATP <=> 3-Dehydro-L-gulonate 6-phosphate + ADP (R07127, EC 2.7.1.53). Catalysed by L-xylulokinase: D11S_0711.
- 3-Dehydro-L-gulonate 6-phosphate => L-Xylulose 5-phosphate. 3-Dehydro-L-gulonate 6-phosphate + H+ <=> L-Xylulose 5-phosphate + CO2 (R07125, EC 4.1.1.85). Catalysed by 3-dehydro-L-gulonate-6-phosphate decarboxylase: ulaD (D11S_1046).
- L-Xylulose <=> L-Xylulose 5-phosphate. ATP + L-Xylulose <=> ADP + L-Xylulose 5-phosphate (R01901, EC 2.7.1.53). Catalysed by L-xylulokinase: D11S_0711.
- D-Xylose <=> D-Xylulose (R01432, EC 5.3.1.5). Catalysed by xylose isomerase: D11S_0346.
- D-Ribulose 5-phosphate <=> D-Xylulose 5-phosphate (R01529, EC 5.1.3.1). Catalysed by ribulose-phosphate 3-epimerase: D11S_0368.
- L-Ribulose 5-phosphate <=> L-Xylulose 5-phosphate (R03244, EC 5.1.3.22). Catalysed by L-ribulose-5-phosphate 3-epimerase: D11S_1051.
- L-Ribulose 5-phosphate <=> D-Xylulose 5-phosphate (R05850, EC 5.1.3.4). Catalysed by L-ribulose-5-phosphate 4-epimerase: araD (D11S_1052).

## Compounds on the reference map, across all species
Pyruvate; 2-Oxoglutarate; UDP-glucose; D-Glucose 1-phosphate; Glycerone phosphate; Glycerol; UDP-glucuronate; D-Xylose; D-Glucuronate; D-Ribulose 5-phosphate; 2-Dehydro-3-deoxy-D-gluconate; D-Arabinose; D-Xylulose 5-phosphate; L-Arabinose; Glycolaldehyde; D-Ribulose; D-Xylulose; L-Xylulose; D-Galacturonate; Xylitol; 2,5-Dioxopentanoate; Pectate; Ribitol; D-Lyxose; D-Xylonate; L-Ribulose; D-Mannonate; L-Arabitol; D-Tagaturonate; 3-Dehydro-L-gulonate; Pectin; CDP-ribitol; L-Gulonate; D-Altronate; D-Fructuronate; D-Ribitol 5-phosphate; L-Ribulose 5-phosphate; L-Lyxose; D-Arabitol; D-Xylonolactone; Digalacturonate; L-Glyceraldehyde; D-Xylono-1,4-lactone; beta-D-Glucuronoside; L-Xylulose 5-phosphate; 2-Dehydro-3-deoxy-D-xylonate; 5-Dehydro-4-deoxy-D-glucuronate; (4S)-4,6-Dihydroxy-2,5-dioxohexanoate; (4R,5S)-4,5,6-Trihydroxy-2,3-dioxohexanoate; D-Glucuronate 1-phosphate; L-Xylonate; L-Lyxonate; 4-(4-Deoxy-alpha-D-gluc-4-enuronosyl)-D-galacturonate; L-Xylulose 1-phosphate; 3-Dehydro-L-gulonate 6-phosphate; L-Galactonate; 2-Dehydro-3-deoxy-L-galactonate; D-Ribulose 1-phosphate; 4-Deoxy-L-threo-hex-4-enopyranuronate

## Related pathways
- Glycolysis / Gluconeogenesis; Citrate cycle (TCA cycle); Pentose phosphate pathway; Galactose metabolism; Ascorbate and aldarate metabolism; Starch and sucrose metabolism; Amino sugar and nucleotide sugar metabolism; Glycerolipid metabolism; Inositol phosphate metabolism; Riboflavin metabolism
